MapMan bin: Solute transport > carrier-mediated transport > APC superfamily > AAAP family > gamma-aminobutyric acid transporter (GAT)
Species: Olea europaea
Database: MapMan bin assignment (PLAZA 5.0)
Identifier: 24.2.3.4.6
Parent bin: Solute transport > carrier-mediated transport > APC superfamily > AAAP family

Genes assigned to this bin (4):
- Oeu025798.2
- Oeu038580.1
- Oeu059844.1
- Oeu059845.1
